Pathway: Lysine degradation - Oryzias latipes (Japanese medaka)
KEGG pathway ola00310
Organism: Oryzias latipes (Japanese medaka) (Eukaryotes > Animals > Fishes > other Teleostei)
The steps and any description are KEGG's general ones. This genome's genes are matched to them by orthology.
Class: Metabolism > Amino acid metabolism

Lysine degradation, lysine => saccharopine => acetoacetyl-CoA (module M00032, complete in this genome):
1. L-Lysine => N6-(L-1,3-Dicarboxypropyl)-L-lysine. N6-(L-1,3-Dicarboxypropyl)-L-lysine + NADP+ + H2O <=> L-Lysine + 2-Oxoglutarate + NADPH + H+ (R00716, EC 1.5.1.8). Catalysed by alpha-aminoadipic semialdehyde synthase: aass (101155996).
2. N6-(L-1,3-Dicarboxypropyl)-L-lysine <=> L-2-Aminoadipate 6-semialdehyde. N6-(L-1,3-Dicarboxypropyl)-L-lysine + NAD+ + H2O <=> L-Glutamate + L-2-Aminoadipate 6-semialdehyde + NADH + H+ (R02313, EC 1.5.1.9). Catalysed by alpha-aminoadipic semialdehyde synthase: aass.
3. L-2-Aminoadipate 6-semialdehyde => L-2-Aminoadipate. L-2-Aminoadipate 6-semialdehyde + NAD+ + H2O <=> L-2-Aminoadipate + NADH + H+ (R03102, EC 1.2.1.31). Catalysed by aldehyde dehydrogenase family 7 member A1: aldh7a1 (101157525). Alternatively: L-2-Aminoadipate 6-semialdehyde + NADP+ + H2O <=> L-2-Aminoadipate + NADPH + H+ (R03103, EC 1.2.1.31). Catalysed by aldehyde dehydrogenase family 7 member A1: aldh7a1.
4. L-2-Aminoadipate <=> 2-Oxoadipate. L-2-Aminoadipate + 2-Oxoglutarate <=> 2-Oxoadipate + L-Glutamate (R01939, EC 2.6.1.39). Catalysed by kynurenine/2-aminoadipate aminotransferase: aadat (101156284).
5. 2-Oxoadipate + Enzyme N6-(lipoyl)lysine => [Dihydrolipoyllysine-residue succinyltransferase] S-glutaryldihydrolipoyllysine. 2-Oxoadipate + Enzyme N6-(lipoyl)lysine <=> [Dihydrolipoyllysine-residue succinyltransferase] S-glutaryldihydrolipoyllysine + CO2 (R01940, EC 1.2.4.-). Catalysed by 2-oxoadipate dehydrogenase E1 component: dhtkd1 (101175318). Alternatively: 2-Oxoadipate + Thiamin diphosphate <=> 4-Carboxy-1-hydroxybutyryl-ThPP + CO2 (R13166, EC 1.2.4.-). Catalysed by 2-oxoadipate dehydrogenase E1 component: dhtkd1. Then: 4-Carboxy-1-hydroxybutyryl-ThPP + Enzyme N6-(lipoyl)lysine <=> [Dihydrolipoyllysine-residue succinyltransferase] S-glutaryldihydrolipoyllysine + Thiamin diphosphate (R13167, EC 1.2.4.-). Catalysed by 2-oxoadipate dehydrogenase E1 component: dhtkd1.
6. [Dihydrolipoyllysine-residue succinyltransferase] S-glutaryldihydrolipoyllysine => Glutaryl-CoA. Glutaryl-CoA + Enzyme N6-(dihydrolipoyl)lysine <=> CoA + [Dihydrolipoyllysine-residue succinyltransferase] S-glutaryldihydrolipoyllysine (R02571, EC 2.3.1.61). Catalysed by 2-oxoglutarate dehydrogenase E2 component (dihydrolipoamide succinyltransferase): dlst (101166427).
* Alternative to steps 5-6: 2-Oxoadipate => Glutaryl-CoA. 2-Oxoadipate + CoA + NAD+ <=> Glutaryl-CoA + CO2 + NADH + H+ (R01933, EC 1.2.1.-). Catalysed by dihydrolipoyl dehydrogenase: dld (101168947); 2-oxoglutarate dehydrogenase E2 component (dihydrolipoamide succinyltransferase): dlst; 2-oxoadipate dehydrogenase E1 component: dhtkd1.
7. New starting compound: Enzyme N6-(dihydrolipoyl)lysine => Enzyme N6-(lipoyl)lysine. Enzyme N6-(dihydrolipoyl)lysine + NAD+ <=> Enzyme N6-(lipoyl)lysine + NADH + H+ (R07618, EC 1.8.1.4). Catalysed by dihydrolipoyl dehydrogenase: dld.
8. From the product of step 6: Glutaryl-CoA => Crotonoyl-CoA. Glutaryl-CoA + Electron-transferring flavoprotein <=> Crotonoyl-CoA + Reduced electron-transferring flavoprotein + CO2 (R02488, EC 1.3.8.6). Catalysed by glutaryl-CoA dehydrogenase: gcdhb (101166964).
9. Crotonoyl-CoA => (S)-3-Hydroxybutanoyl-CoA. (S)-3-Hydroxybutanoyl-CoA <=> Crotonoyl-CoA + H2O (R03026, EC 4.2.1.17). Catalysed by enoyl-CoA hydratase: echs1 (101170209); enoyl-CoA hydratase / 3-hydroxyacyl-CoA dehydrogenase / 3,2-trans-enoyl-CoA isomerase: ehhadh (101170799); enoyl-CoA hydratase / long-chain 3-hydroxyacyl-CoA dehydrogenase: hadhab (101155646).
10. (S)-3-Hydroxybutanoyl-CoA <=> Acetoacetyl-CoA. (S)-3-Hydroxybutanoyl-CoA + NAD+ <=> Acetoacetyl-CoA + NADH + H+ (R01975, EC 1.1.1.35). Catalysed by 3-hydroxyacyl-CoA dehydrogenase: hadh (101166688); enoyl-CoA hydratase / 3-hydroxyacyl-CoA dehydrogenase / 3,2-trans-enoyl-CoA isomerase: ehhadh.

Further reactions:
* Acetoacetyl-CoA => Acetyl-CoA. 2 Acetyl-CoA <=> CoA + Acetoacetyl-CoA (R00238, EC 2.3.1.9). Catalysed by acetyl-CoA C-acetyltransferase: acat1 (101172558), acat2 (101175699).
* L-Pipecolate => (S)-2,3,4,5-Tetrahydropyridine-2-carboxylate. L-Pipecolate + Oxygen <=> (S)-2,3,4,5-Tetrahydropyridine-2-carboxylate + Hydrogen peroxide (R02204, EC 1.5.3.7). Catalysed by sarcosine oxidase / L-pipecolate oxidase: pipox (101160829).
* Protein lysine => Procollagen 5-hydroxy-L-lysine. Protein lysine + 2-Oxoglutarate + Oxygen <=> Procollagen 5-hydroxy-L-lysine + Succinate + CO2 (R03376, EC 1.14.11.4). Catalysed by procollagen-lysine,2-oxoglutarate 5-dioxygenase 1: plod1a (101160794); procollagen-lysine,2-oxoglutarate 5-dioxygenase 2: plod2 (101171207); lysyl hydroxylase/galactosyltransferase/glucosyltransferase: plod3 (101154842).
* Procollagen 5-hydroxy-L-lysine => 5-(D-Galactosyloxy)-L-lysine-procollagen. UDP-alpha-D-galactose + Procollagen 5-hydroxy-L-lysine <=> UDP + 5-(D-Galactosyloxy)-L-lysine-procollagen (R03380, EC 2.4.1.50). Catalysed by collagen beta-1,O-galactosyltransferase: colgalt1a (101160659), colgalt1 (101162193), cercam (101156942), colgalt2b (101161789); lysyl hydroxylase/galactosyltransferase/glucosyltransferase: plod3.
* L-Hydroxylysine => 5-Phosphooxy-L-lysine. GTP + L-Hydroxylysine <=> GDP + 5-Phosphooxy-L-lysine (R03378, EC 2.7.1.81). Catalysed by hydroxylysine kinase: hykk.2 (101157673).
* 5-Phosphooxy-L-lysine => L-2-Aminoadipate 6-semialdehyde. 5-Phosphooxy-L-lysine + H2O <=> L-2-Aminoadipate 6-semialdehyde + Ammonia + Orthophosphate (R10270, EC 4.2.3.134). Catalysed by 5-phosphonooxy-L-lysine phospho-lyase: phykpl (101162691).
* Protein lysine => Protein N6-methyl-L-lysine. Protein lysine + S-Adenosyl-L-methionine <=> Protein N6-methyl-L-lysine + S-Adenosyl-L-homocysteine (R03875, EC 2.1.1.354, 2.1.1.355, 2.1.1.356, 2.1.1.357, 2.1.1.359, 2.1.1.360, 2.1.1.361, 2.1.1.364, 2.1.1.367, 2.1.1.370, 2.1.1.371, 2.1.1.60). Catalysed by [histone H3]-lysine9 N-methyltransferase (ecotropic virus integration site 1 protein): mecom (101169474); [histone H3]-lysine4 N-trimethyltransferase ASH1L: ash1l (101156847), ash1l (101161417); [histone H3]-lysine4 N-trimethyltransferase MLL1: kmt2a (101171020); [histone H3]-lysine4 N-trimethyltransferase MLL2: kmt2d (101172242); [histone H3]-lysine4 N-trimethyltransferase MLL3: kmt2cb (101162786), 101171448; [histone H3]-lysine4 N-trimethyltransferase MLL5: kmt2e (101162568); [histone H3]-lysine9 N-trimethyltransferase SUV39H: suv39h1 (101155408); [histone H3]-lysine9 N-trimethyltransferase EHMT: 101171173, ehmt1b (101167635), ehmt2 (101167716); [histone H3]-lysine4 N-trimethyltransferase SETD1: setd1a (101168786), setd1ba (101162384); [histone H3]-lysine36 N-trimethyltransferase: setd2 (101163764); [histone H3]-lysine36 N-dimethyltransferase NSD2: nsd2 (101172132); [histone H3]-lysine4 N-dimethyltransferase / [histone H3]-lysine27 N-dimethyltransferase: nsd3 (101156018); [histone H3]-lysine4/36 N-trimethyltransferase SMYD: smyd3 (101169349), smyd1b (101161247), smyd2 (101164768), smyd1a (101173073), smyd2a (101159335); [histone H3]-lysine79 N-trimethyltransferase: dot1l (101166952); [histone H4]-lysine20 N-methyltransferase SETD8: kmt5ab (101172663), kmt5aa (101169793); [histone H3]-lysine27 N-trimethyltransferase EZH2: ezh2 (100125823); [histone H3]-lysine4 N-methyltransferase: setd7 (101168630); [histone H3]-lysine9 N-trimethyltransferase PRDM2: prdm2a (101156736), prdm2b (101157610); [histone H3]-lysine36 N-dimethyltransferase SETMAR: setmar (101172575); [histone H3]-lysine4 N-trimethyltransferase MLL4: kmt2bb (101174945), kmt2ba (101157226); [histone H3]-lysine36 N-dimethyltransferase NSD1: nsd1a (101160669), nsd1b (101161079); [histone H3]-lysine27 N-trimethyltransferase EZH1: ezh1 (101166385); [histone H3]-lysine9 N-trimethyltransferase SETDB2: setdb2 (101163233); calmodulin-lysine N-methyltransferase: camkmt (101157242); [histone H4]-lysine20 N-methyltransferase PRDM6: prdm6 (105354834); [histone H3]-lysine4 N-trimethyltransferase PRDM7/9: 101168249; [histone H3]-lysine9 N-methyltransferase: prdm16 (101156011).
* Protein N6-methyl-L-lysine => Protein N6,N6-dimethyl-L-lysine. S-Adenosyl-L-methionine + Protein N6-methyl-L-lysine <=> S-Adenosyl-L-homocysteine + Protein N6,N6-dimethyl-L-lysine (R04866, EC 2.1.1.354, 2.1.1.355, 2.1.1.356, 2.1.1.357, 2.1.1.359, 2.1.1.360, 2.1.1.362, 2.1.1.370, 2.1.1.371, 2.1.1.60). Catalysed by [histone H3]-lysine4 N-trimethyltransferase ASH1L: ash1l; [histone H3]-lysine4 N-trimethyltransferase MLL1: kmt2a; [histone H3]-lysine4 N-trimethyltransferase MLL2: kmt2d; [histone H3]-lysine4 N-trimethyltransferase MLL3: kmt2cb, 101171448; [histone H3]-lysine4 N-trimethyltransferase MLL5: kmt2e; [histone H3]-lysine9 N-trimethyltransferase SUV39H: suv39h1; [histone H3]-lysine9 N-trimethyltransferase EHMT: 101171173, ehmt1b, ehmt2; [histone H3]-lysine4 N-trimethyltransferase SETD1: setd1a, setd1ba; [histone H3]-lysine36 N-trimethyltransferase: setd2; [histone H3]-lysine36 N-dimethyltransferase NSD2: nsd2; [histone H3]-lysine4 N-dimethyltransferase / [histone H3]-lysine27 N-dimethyltransferase: nsd3; [histone H3]-lysine4/36 N-trimethyltransferase SMYD: smyd3, smyd1b, smyd2, smyd1a, smyd2a; [histone H3]-lysine79 N-trimethyltransferase: dot1l; [histone H4]-N-methyl-L-lysine20 N-methyltransferase: kmt5c (101165555), kmt5b (101156070); [histone H3]-lysine27 N-trimethyltransferase EZH2: ezh2; [histone H3]-lysine9 N-trimethyltransferase PRDM2: prdm2a, prdm2b; [histone H3]-lysine36 N-dimethyltransferase SETMAR: setmar; [histone H3]-lysine4 N-trimethyltransferase MLL4: kmt2bb, kmt2ba; [histone H3]-lysine36 N-dimethyltransferase NSD1: nsd1a, nsd1b; [histone H3]-lysine27 N-trimethyltransferase EZH1: ezh1; [histone H3]-lysine9 N-trimethyltransferase SETDB2: setdb2; calmodulin-lysine N-methyltransferase: camkmt; [histone H3]-lysine4 N-trimethyltransferase PRDM7/9: 101168249.
* Protein N6,N6-dimethyl-L-lysine => Protein N6,N6,N6-trimethyl-L-lysine. S-Adenosyl-L-methionine + Protein N6,N6-dimethyl-L-lysine <=> S-Adenosyl-L-homocysteine + Protein N6,N6,N6-trimethyl-L-lysine (R04867, EC 2.1.1.354, 2.1.1.355, 2.1.1.356, 2.1.1.359, 2.1.1.360, 2.1.1.366, 2.1.1.60). Catalysed by [histone H3]-lysine4 N-trimethyltransferase ASH1L: ash1l; [histone H3]-lysine4 N-trimethyltransferase MLL1: kmt2a; [histone H3]-lysine4 N-trimethyltransferase MLL2: kmt2d; [histone H3]-lysine4 N-trimethyltransferase MLL3: kmt2cb, 101171448; [histone H3]-lysine4 N-trimethyltransferase MLL5: kmt2e; [histone H3]-lysine9 N-trimethyltransferase SUV39H: suv39h1; [histone H3]-lysine9 N-trimethyltransferase EHMT: 101171173, ehmt1b, ehmt2; [histone H3]-N6,N6-dimethyl-lysine9 N-methyltransferase: setdb1b (101158302); [histone H3]-lysine4 N-trimethyltransferase SETD1: setd1a, setd1ba; [histone H3]-lysine36 N-trimethyltransferase: setd2; [histone H3]-lysine36 N-dimethyltransferase NSD2: nsd2; [histone H3]-lysine4 N-dimethyltransferase / [histone H3]-lysine27 N-dimethyltransferase: nsd3; [histone H3]-lysine4/36 N-trimethyltransferase SMYD: smyd3, smyd1b, smyd2, smyd1a, smyd2a; [histone H3]-lysine79 N-trimethyltransferase: dot1l; [histone H3]-lysine27 N-trimethyltransferase EZH2: ezh2; [histone H3]-lysine9 N-trimethyltransferase PRDM2: prdm2a, prdm2b; [histone H3]-lysine4 N-trimethyltransferase MLL4: kmt2bb, kmt2ba; [histone H3]-lysine36 N-dimethyltransferase NSD1: nsd1a, nsd1b; [histone H3]-lysine27 N-trimethyltransferase EZH1: ezh1; [histone H3]-lysine9 N-trimethyltransferase SETDB2: setdb2; calmodulin-lysine N-methyltransferase: camkmt; [histone H3]-lysine4 N-trimethyltransferase PRDM7/9: 101168249.
* N6,N6,N6-Trimethyl-L-lysine => (3S)-3-Hydroxy-N6,N6,N6-trimethyl-L-lysine. N6,N6,N6-Trimethyl-L-lysine + 2-Oxoglutarate + Oxygen <=> (3S)-3-Hydroxy-N6,N6,N6-trimethyl-L-lysine + Succinate + CO2 (R03451, EC 1.14.11.8). Catalysed by trimethyllysine dioxygenase: tmlhe (101160186).
* 4-Trimethylammoniobutanal => 4-Trimethylammoniobutanoate. 4-Trimethylammoniobutanal + NAD+ + H2O <=> 4-Trimethylammoniobutanoate + NADH + H+ (R03283, EC 1.2.1.3, 1.2.1.47). Catalysed by aldehyde dehydrogenase (NAD+): aldh3a2b (101156839), aldh2 (101172271), 101160930, aldh16a1 (101170591); aldehyde dehydrogenase family 9 member A1: aldh9a1a.1 (100049493), aldh9a1b (101155544); aldehyde dehydrogenase family 7 member A1: aldh7a1.
* 4-Trimethylammoniobutanoate => Carnitine. 4-Trimethylammoniobutanoate + 2-Oxoglutarate + Oxygen <=> Carnitine + Succinate + CO2 (R02397, EC 1.14.11.1). Catalysed by gamma-butyrobetaine dioxygenase: bbox1 (101162990).

Compounds on the reference map, across all species:
Acetyl-CoA; 2-Oxoglutarate; Glycine; Succinate; L-Lysine; Thiamin diphosphate; Butanoyl-CoA; Acetoacetate; 2-Oxoadipate; Acetoacetyl-CoA; L-Pipecolate; 5-Aminopentanoate; N6-(L-1,3-Dicarboxypropyl)-L-lysine; (S)-2,3,4,5-Tetrahydropyridine-2-carboxylate; Carnitine; Glutarate; Glutaryl-CoA; D-Lysine; Crotonoyl-CoA; L-2-Aminoadipate; 5-Aminopentanamide; (R)-2-Hydroxyglutarate; (3S)-3,6-Diaminohexanoate; (S)-3-Hydroxybutanoyl-CoA; 4-Trimethylammoniobutanal; 4-Trimethylammoniobutanoate; (3S,5S)-3,5-Diaminohexanoate; Procollagen 5-hydroxy-L-lysine; (3S)-3-Hydroxy-N6,N6,N6-trimethyl-L-lysine; Cadaverine; Protein lysine; N6-Acetyl-L-lysine; 5-Acetamidopentanoate; (S)-2-Hydroxyglutarate; 6-Amino-2-oxohexanoate; 5-Oxopentanoate; 5-Phosphooxy-L-lysine; (S)-5-Amino-3-oxohexanoic acid; N6,N6,N6-Trimethyl-L-lysine; D-Lysopine; L-2-Aminoadipate 6-semialdehyde; Delta1-Piperideine-2-carboxylate; 5-(D-Galactosyloxy)-L-lysine-procollagen; (2R,5S)-2,5-Diaminohexanoate; L-3-Aminobutyryl-CoA; Protein N6-methyl-L-lysine; Protein N6,N6-dimethyl-L-lysine; Protein N6,N6,N6-trimethyl-L-lysine; 6-Acetamido-2-oxohexanoate; 2-Amino-5-oxohexanoate; [Dihydrolipoyllysine-residue succinyltransferase] S-glutaryldihydrolipoyllysine; 5-Aminopentanal; Enzyme N6-(lipoyl)lysine; Enzyme N6-(dihydrolipoyl)lysine; L-Hydroxylysine; 4-Carboxy-1-hydroxybutyryl-ThPP

Modules complete in this genome:
* Lysine degradation, lysine => saccharopine => acetoacetyl-CoA (M00032)

Related pathways:
* Citrate cycle (TCA cycle); Biotin metabolism
